Pathway: Intestinal immune network for IgA production - Hirundo rustica (Barn swallow)
KEGG pathway hrt04672
Organism: Hirundo rustica (Barn swallow) (Eukaryotes > Animals > Birds > Passeriformes)
The steps and any description are KEGG's general ones. This genome's genes are matched to them by orthology.
Class: Organismal Systems > Immune system

[Interactions and regulation (reference wiring, genes placed by orthology)]
* CD86/120748806 [CD80] activates CD28 by binding.
* TNFSF13B activates TNFRSF13B, TNFRSF17 and TNFRSF13C by binding.
* MADCAM1 binds ITGA4.
* CXCL12 binds CXCR4.
* CD40LG activates CD40 by binding.
* ICOSLG activates ICOS by binding.

[Genes]
* CD40 (120759965): tumor necrosis factor receptor superfamily member 5 isoform X1 [K03160]
* CD40LG (120764982): CD40 ligand [K03161]
* 120750538: C-C chemokine receptor type 9-like [K04184]
* CCR10 (120763629): C-C chemokine receptor type 10 [K04185]
* CXCR4 (120755013): C-X-C chemokine receptor type 4 [K04189]
* MAP3K14 (120763856): mitogen-activated protein kinase kinase kinase 14 isoform X1 [K04466; EC 2.7.11.25]
* TNFRSF13B (120759850): tumor necrosis factor receptor superfamily member 13B [K05150]
* TNFRSF13C (120752086): tumor necrosis factor receptor superfamily member 13C [K05151]
* TNFRSF17 (120759736): tumor necrosis factor receptor superfamily member 17 [K05153]
* IL6 (120751263): interleukin 6 [K05405]
* 120748806: T-lymphocyte activation antigen CD80-like [K05412]
* CD86 (120749017): T-lymphocyte activation antigen CD86 [K05413]
* IL4 (120759362): interleukin-4 [K05430]
* IL15 (120753375): interleukin 15 [K05433]
* IL10 (120762975): interleukin-10 [K05443]
* TNFSF13B (120749320): tumor necrosis factor ligand superfamily member 13B [K05476]
* CD28 (120755254): T-cell-specific surface glycoprotein CD28 [K06470]
* ITGA4 (120754962): integrin alpha-4 [K06483]
* ICOSLG (120749664): ICOS ligand [K06710]
* ICOS (120755263): inducible T-cell costimulator [K06713]
* MADCAM1 (120763464): mucosal vascular addressin cell adhesion molecule 1 [K06779]
* CXCL12 (120755698): stromal cell-derived factor 1 isoform X1 [K10031]
* AICDA (120748603): activation-induced cytidine deaminase [K10989; EC 3.5.4.38]
* 120762875: polymeric immunoglobulin receptor [K13073]
